Reactions with no subsystem in Bacteroides eggerthii DSM 20697
Subsystem of AGORA2 Bacteroides eggerthii DSM 20697, a genome-scale metabolic model of Bacteroides eggerthii DSM 20697, version 2.01. It holds 10 reactions and 2 genes.

- ADP [cytosol] + 4 H+ [periplasm] + phosphate [cytosol] -> ATP [cytosol] + H2O [cytosol] + 3 H+ [cytosol]. ATP synthase (four protons for one ATP), periplasmatic, no gene assigned.
- 2 H+ [cytosol] + 0.5 O2 [cytosol] + Ubiquinol-8 [cytosol] -> H2O [cytosol] + 2 H+ [periplasm] + Ubiquinone-8 [cytosol]. cytochrome oxidase bd (ubiquinol-8: 2 protons), periplasmatic, no gene assigned.
- Reduced ferredoxin -> Oxidized ferredoxin + Hydrogen in the cytosol. hydrogen:ferredoxin oxidoreductase (EC 1.12.7.2), no gene assigned.
- Hydrogen [cytosol] + 2 H+ [cytosol] + Ubiquinone-8 [cytosol] -> 2 H+ [periplasm] + Ubiquinol-8 [cytosol]. hydrogenase (ubiquinone-8: 2 protons), periplasmatic, no gene assigned.
- H+ + NADH + Ubiquinone-8 -> NAD+ + Ubiquinol-8 in the cytosol. NADH dehydrogenase (ubiquinone-8 ) (EC 1.6.5.3), encoded by 483216.6.peg.1854 or 483216.6.peg.2240.
- 4.5 H+ [cytosol] + NADH [cytosol] + Ubiquinone-8 [cytosol] -> 3.5 H+ [periplasm] + NAD+ [cytosol] + Ubiquinol-8 [cytosol]. NADH dehydrogenase (ubiquinone-8 & 3.5 protons), periplasmatic, no gene assigned.
- 2-Demethylmenaquinone 8 + H+ + NADH -> 2-Demethylmenaquinol 8 + NAD+ in the cytosol. NADH dehydrogenase (demethylmenaquinone-8 & 0 protons) (EC 1.6.5.3), encoded by 483216.6.peg.1854 or 483216.6.peg.2240.
- 0.0078094 acyl carrier protein + 0.092476 Peptidoglycan polymer (n subunits) + 0.50006 L-alanine + 0.0078094 S-Adenosyl-L-methionine + 0.28827 L-arginine + 0.23468 L-asparagine + 0.23468 L-aspartate + 40.1701 ATP + 0.0078094 calcium(2+) + 0.0078094 Chloride + 0.0078094 CoA + 0.0078094 Co2+ + 0.025039 core oligosaccharide lipid A + 0.12988 CTP + 0.0078094 Cu2+ + 0.08898 L-cysteine + 0.011747 dATP + 0.011747 dCTP + 0.011747 dGTP + DNA replication + 0.02504 dTDP-L-rhamnose + 0.011747 dTTP + 0.0078094 FAD + 0.0078094 Fe2+ + 0.0078094 Fe3+ + 0.25601 L-glutamine + 0.25601 L-glutamate + 0.5958 Glycine + 0.2091 GTP + 34.7965 H2O + 0.092623 L-histidine + 0.28255 L-isoleucine + 0.0078094 potassium + 0.02504 KDO(2)-lipid IV(A) with laurate + 0.43866 L-leucine + 0.33355 L-lysine + 0.14934 L-methionine + 0.0078094 magnesium + 0.0078094 Mn2+ + 0.0078094 NAD+ + 0.0078094 NADP+ + 0.18056 L-phenylalanine + 0.21543 L-proline + Protein biosynthesis + 0.0078094 Pyridoxal 5-phosphate + 0.0078094 Riboflavin + RNA transcription + 0.2097 L-serine + 0.0078094 sulfate + 0.24665 L-threonine + 0.055157 L-tryptophan + 0.13425 L-tyrosine + 0.092476 Undecaprenyl diphosphate + 0.14027 UTP + 0.4116 L-valine + 0.0078094 Zinc -> 0.092476 Peptidoglycan polymer (n-1 subunits) + 40 ADP + 0.0078094 apoprotein + Produced biomass + 40 H+ + 39.9922 phosphate + 0.6024 Diphosphate in the cytosol. biomass525, no gene assigned.
- 2 H+ [cytosol] + Menaquinol 8 [cytosol] + 0.5 O2 [cytosol] -> H2O [cytosol] + 2 H+ [periplasm] + Menaquinone 8 [cytosol]. cytochrome oxidase bd (menaquinol-8: 2 protons), periplasmatic, no gene assigned.
- H+ + Menaquinone 8 + NADH -> Menaquinol 8 + NAD+ in the cytosol. NADH dehydrogenase (menaquinone-8 & 0 protons) (EC 1.6.5.3), encoded by 483216.6.peg.1854 or 483216.6.peg.2240.

Genes: 483216.6.peg.1854, 483216.6.peg.2240